Glycolysis in Sterolibacterium denitrificans

Class: Carbohydrate degradation. Proteins placed by automatic annotation (unreviewed entries).

Sub-pathway: D-glyceraldehyde 3-phosphate and glycerone phosphate from D-glucose
Step 2 of 4: glucose-6-phosphate isomerase (EC 5.3.1.9). Genes: pgi (SDENCHOL_10947, A0A7Z7HQC8)
  alpha-D-glucose 6-phosphate = beta-D-fructose 6-phosphate [RHEA:11816]
Step 3 of 4: diphosphate--fructose-6-phosphate 1-phosphotransferase (EC 2.7.1.90). Genes: pfp (ACY05_02610, A0A656Z9J6)
  beta-D-fructose 6-phosphate + diphosphate = beta-D-fructose 1,6-bisphosphate + phosphate + H(+) [RHEA:13613]
Step 4 of 4: fructose-bisphosphate aldolase (EC 4.1.2.13). Genes: ACY05_03520 (A0A656Z770)
  beta-D-fructose 1,6-bisphosphate = D-glyceraldehyde 3-phosphate + dihydroxyacetone phosphate [RHEA:14729]

Sub-pathway: D-glyceraldehyde 3-phosphate from glycerone phosphate
Step 1 of 1: triose-phosphate isomerase (EC 5.3.1.1). Genes: tpiA (SDENCHOL_11107, A0A7Z7MV97)
  D-glyceraldehyde 3-phosphate = dihydroxyacetone phosphate [RHEA:18585]

Sub-pathway: pyruvate from D-glyceraldehyde 3-phosphate
Step 2 of 5: phosphoglycerate kinase (EC 2.7.2.3). Genes: pgk (ACY05_03510, A0A656Z7D6)
  (2R)-3-phosphoglycerate + ATP = (2R)-3-phospho-glyceroyl phosphate + ADP [RHEA:14801]
Step 3 of 5: phosphoglycerate mutase (2,3-diphosphoglycerate-dependent) (EC 5.4.2.11); phosphoglycerate mutase (2,3-diphosphoglycerate-independent) (EC 5.4.2.12). Genes: gpmA (SDENCHOL_10971, A0A7Z7MUT9)
  (2R)-2-phosphoglycerate = (2R)-3-phosphoglycerate [RHEA:15901]
Step 4 of 5: phosphopyruvate hydratase (EC 4.2.1.11). Genes: eno (SDENCHOL_20322, A0A7Z7HSD5)
  (2R)-2-phosphoglycerate = phosphoenolpyruvate + H2O [RHEA:10164]
Step 5 of 5: pyruvate kinase (EC 2.7.1.40). Genes: ACY05_03515 (A0A656Z718)
  pyruvate + ATP = phosphoenolpyruvate + ADP + H(+) [RHEA:18157]

Not placed at a step:
Other members. Genes: pgk (SDENCHOL_10808, A0A7Z7HPQ1), pfp (SDENCHOL_21161, A0A7Z7HT61), fda (SDENCHOL_10806, A0A7Z7MUN5), pykA (SDENCHOL_10807, A0A7Z7MUZ3)
